Riboflavin biosynthesis in Gossypium gossypioides

Class: Cofactor biosynthesis. Proteins placed by automatic annotation (unreviewed entries).

Sub-pathway: 5-amino-6-(D-ribitylamino)uracil from GTP
Step 1 of 4: GTP cyclohydrolase II (EC 3.5.4.25). Genes: Gogos_012301 (A0A7J9BS51), Gogos_002369 (A0A7J9CR72)
  GTP + 4 H2O = 2,5-diamino-6-hydroxy-4-(5-phosphoribosylamino)-pyrimidine + formate + 2 phosphate + 3 H(+) [RHEA:23704]
Step 3 of 4: 5-amino-6-(5-phosphoribosylamino)uracil reductase (EC 1.1.1.193). Genes: Gogos_010995 (A0A7J9BMW9)
  5-amino-6-(5-phospho-D-ribitylamino)uracil + NADP(+) = 5-amino-6-(5-phospho-D-ribosylamino)uracil + NADPH + H(+) [RHEA:17845]
  2,5-diamino-6-hydroxy-4-(5-phosphoribosylamino)-pyrimidine + H2O = 2,5,6-triamino-4-hydroxypyrimidine + D-ribose 5-phosphate [RHEA:23436]
  5-amino-6-(5-phospho-D-ribosylamino)uracil + H2O = 5,6-diaminouracil + D-ribose 5-phosphate [RHEA:55020]

Not placed at a step:
Other members. Genes: Gogos_003131 (A0A7J9CKX5), Gogos_021318 (A0A7J9D0C7)
